Organism: Amborella trichopoda
Source: MapMan bin assignment (PLAZA 5.0)

Genes assigned to this bin (1):
- ATR1149G054

MapMan bin: Vesicle trafficking > post-Golgi trafficking > clathrin coated vesicle (CCV) machinery > AP-1 trans-Golgi network cargo adaptor complex > large subunit gamma (AP1G)
Identifier: 22.3.1.2.1
Parent bin: Vesicle trafficking > post-Golgi trafficking > clathrin coated vesicle (CCV) machinery > AP-1 trans-Golgi network cargo adaptor complex
